spermidine biosynthesis I

Organism: Zostera marina
Source: ZmarinaCyc enzyme list, placed on PMN pathways by enzyme name (computationally predicted pathway/genome database)

Steps:
1. S-adenosyl-L-methionine + H+ => S-adenosyl 3-(methylsulfanyl)propylamine + CO2 (EC 4.1.1.50; SAMDECARB-RXN)
   enzyme: S-adenosylmethionine decarboxylase, encoded by Zosma05g18550
2. putrescine + S-adenosyl 3-(methylsulfanyl)propylamine => H+ + spermidine + S-methyl-5'-thioadenosine (EC 2.5.1.16; SPERMIDINESYN-RXN)
   enzyme: spermidine synthase, encoded by Zosma05g06570, Zosma02g07190, Zosma03g04320, Zosma01g06300

Genes (5): Zosma05g18550, Zosma05g06570, Zosma02g07190, Zosma03g04320, Zosma01g06300

Identifier: BSUBPOLYAMSYN-PWY
Synonyms: arginine degradation to spermidine; spermidine biosynthesis
Pathway class: Spermidine Biosynthesis
Part of: L-methionine salvage cycle I (bacteria and plants); superpathway of polyamine biosynthesis II; superpathway of polyamine biosynthesis
Linked pathways: putrescine -> putrescine biosynthesis I -> putrescine biosynthesis III; S-adenosyl-L-methionine -> S-adenosyl-L-methionine biosynthesis
Evidence in the reference record: experimental

Summary (from the reference record of this pathway):
General Information: The polyamines (the most common of which are putrescine, spermidine and spermine) are a group of positively charged organic polycations that are involved in many biological processes, including binding to nucleic acids, stabilizing membranes, and stimulating several enzymes. In plants, polyamines have been involved in senescence and morphogenesis [PMID 11537482]. Their specific molecular functions in vivo are however not yet fully understood. putrescine and spermidine are found in all life forms, and spermine is found mostly in eukaryotes. spermidine is formed by the addition of a propylamine moiety to putrescine, catalyzed by an aminopropyltransferase termed spermidine synthase. The propylamine group is transferred from S-adenosyl 3-(methylthio)propylamine, which is produced by the action of the pyruvoyl-containing enzyme adenosylmethionine decarboxylase. The other product of the aminopropyltransferase reaction is S-methyl-5'-thioadenosine (MTA), which is recycled back to L-methionine.
